Pathway: Biotin metabolism - Salinibacterium sp. dk2585
KEGG pathway sald00780
Organism: Salinibacterium sp. dk2585 (Prokaryotes > Bacteria > Actinomycetota > Salinibacterium)
The steps and any description are KEGG's general ones. This genome's genes are matched to them by orthology.
Class: Metabolism > Metabolism of cofactors and vitamins

Reactions
- Malonyl-[acp] methyl ester => 3-Ketoglutaryl-[acp] methyl ester. Malonyl-[acp] methyl ester + Malonyl-[acyl-carrier protein] <=> 3-Ketoglutaryl-[acp] methyl ester + CO2 + Acyl-carrier protein (R10115, EC 2.3.1.179). Catalysed by 3-oxoacyl-[acyl-carrier-protein] synthase II: FVA74_07060.
- 3-Ketoglutaryl-[acp] methyl ester => 3-Hydroxyglutaryl-[acp] methyl ester. 3-Ketoglutaryl-[acp] methyl ester + NADPH + H+ <=> 3-Hydroxyglutaryl-[acp] methyl ester + NADP+ (R10116, EC 1.1.1.100). Catalysed by 3-oxoacyl-[acyl-carrier protein] reductase: FVA74_05125, FVA74_05130, FVA74_12250, FVA74_12580, FVA74_12590, FVA74_12595, FVA74_02455, FVA74_01465, FVA74_05240, FVA74_05045.
- Glutaryl-[acp] methyl ester => 3-Ketopimeloyl-[acp] methyl ester. Glutaryl-[acp] methyl ester + Malonyl-[acyl-carrier protein] <=> 3-Ketopimeloyl-[acp] methyl ester + CO2 + Acyl-carrier protein (R10119, EC 2.3.1.179). Catalysed by 3-oxoacyl-[acyl-carrier-protein] synthase II: FVA74_07060.
- 3-Ketopimeloyl-[acp] methyl ester => 3-Hydroxypimeloyl-[acp] methyl ester. 3-Ketopimeloyl-[acp] methyl ester + NADPH + H+ <=> 3-Hydroxypimeloyl-[acp] methyl ester + NADP+ (R10120, EC 1.1.1.100). Catalysed by 3-oxoacyl-[acyl-carrier protein] reductase: FVA74_05125, FVA74_05130, FVA74_12250, FVA74_12580, FVA74_12590, FVA74_12595, FVA74_02455, FVA74_01465, FVA74_05240, FVA74_05045.
- Biotin => Biotinyl-5'-AMP. ATP + Biotin <=> Diphosphate + Biotinyl-5'-AMP (R01074, EC 6.3.4.15). Catalysed by BirA family transcriptional regulator, biotin operon repressor / biotin---[acetyl-CoA-carboxylase] ligase: FVA74_03920.
- Biotinyl-5'-AMP => Holo-[carboxylase]. Biotinyl-5'-AMP + Apo-[carboxylase] <=> AMP + Holo-[carboxylase] (R05145, EC 6.3.4.15). Catalysed by BirA family transcriptional regulator, biotin operon repressor / biotin---[acetyl-CoA-carboxylase] ligase: FVA74_03920.
